A KEGG organism pathway
Organism: Sneathiella marina (Prokaryotes > Bacteria > Alphaproteobacteria > Sneathiella)
The steps and any description are KEGG's general ones. This genome's genes are matched to them by orthology.

## Interactions and regulation (reference wiring, genes placed by orthology)
- Key: -> activation, -| inhibition, => induced expression, =| repressed expression, --- binding, -+- dissociation, ..> indirect effect, -/- lost interaction, ... state change.
- Orthophosphate is linked to NBZ79_08170 [phoR] (relation type not given)
- NBZ79_08170 [phoR] -> phoB; NBZ79_04560 [phoB1] (phosphorylation)
- Potassium cation is linked to NBZ79_05175 [envZ] (relation type not given)
- NBZ79_05175 [envZ] -> NBZ79_03090 [ompR]/NBZ79_05180 [ompR] (phosphorylation)
- NBZ79_18710 [glnD] -> NBZ79_10730 [glnB]
- NBZ79_10730 [glnB] -> NBZ79_10295 [glnL]
- NBZ79_10295 [glnL] -> ntrC (phosphorylation)
- ntrC => glnA/NBZ79_08430 [glnA]
- Nitrogen is linked to NBZ79_10295 [glnL] and NBZ79_10285 [ntrY] (relation type not given)
- NBZ79_10285 [ntrY] -> NBZ79_10280 [ntrX] (phosphorylation)
- NBZ79_19455 [chvG] -> NBZ79_19460 [chvI] (phosphorylation)
- the complex of NBZ79_15270 [cheA] + NBZ79_02555 [mcp] group (NBZ79_02555 [mcp], NBZ79_09040 [mcp], NBZ79_15525 [mcp], NBZ79_16545 [mcp], NBZ79_17375 [mcp], NBZ79_17400 [mcp]) + NBZ79_15265 [cheW] -> NBZ79_03930 [cheY]/NBZ79_15260 [cheY]; NBZ79_15255 [cheB] (phosphorylation)
- NBZ79_15255 [cheB] -| NBZ79_02555 [mcp] group (demethylation)
- NBZ79_15250 [cheR] -> NBZ79_02555 [mcp] group (methylation)
- NBZ79_13285 [divK] -> NBZ79_02525 [pleC]
- NBZ79_13285 [divK] -| NBZ79_11335 [cckA] (indirect effect)
- NBZ79_11335 [cckA] -> NBZ79_15275 [chpT] (phosphorylation)
- NBZ79_15275 [chpT] -| NBZ79_02750 [cpdR] (phosphorylation)
- NBZ79_15275 [chpT] -> NBZ79_15245 [ctrA] (phosphorylation)
- NBZ79_02525 [pleC] -> NBZ79_10010 [pleD]/NBZ79_13280 [pleD] (phosphorylation)
- NBZ79_10010 [pleD]/NBZ79_13280 [pleD] is linked to 3',5'-Cyclic diGMP (relation type not given)
- NBZ79_00070 [regB] -> NBZ79_00075 [regA] (phosphorylation)
- NBZ79_00075 [regA] => NBZ79_01960 [CYC]/NBZ79_15780 [CYC]; petA; NBZ79_05040 [CYTB]; NBZ79_05045 [CYC1]; ccoN; ccoO; NBZ79_14720 [ccoQ]; ccoP; cydB

## Genes
- NBZ79_08170: ATP-binding protein [K07636; EC 2.7.13.3]
- phoB (NBZ79_08200): phosphate regulon transcriptional regulator PhoB [K07657]
- NBZ79_04560: response regulator [K07658]
- NBZ79_08175: substrate-binding domain-containing protein [K02040]
- NBZ79_05175: ATP-binding protein [K07638; EC 2.7.13.3]
- NBZ79_03090: response regulator transcription factor [K07659]
- NBZ79_05180: response regulator [K07659]
- NBZ79_07325: DegQ family serine endoprotease [K04771; EC 3.4.21.107]
- NBZ79_03670: hypothetical protein [K02406]
- NBZ79_03680: hypothetical protein [K02406]
- motA (NBZ79_13110): flagellar motor stator protein MotA [K02556]
- NBZ79_15180: MotA/TolQ/ExbB proton channel family protein [K02556]
- NBZ79_12820: COX15/CtaA family protein [K02259; EC 1.17.99.9]
- dnaA (NBZ79_00005): chromosomal replication initiator protein DnaA [K02313]
- NBZ79_19455: sensor histidine kinase [K14980; EC 2.7.13.3]
- NBZ79_19460: response regulator transcription factor [K14981]
- ddpX (NBZ79_18760): D-alanyl-D-alanine dipeptidase [K08641; EC 3.4.13.22]
- NBZ79_01555: CoA ester lyase [K01644; EC 4.1.3.34]
- NBZ79_15955: CoA ester lyase [K01644; EC 4.1.3.34]
- NBZ79_09085: NAD-dependent malic enzyme [K00027; EC 1.1.1.38]
- NBZ79_19285: nucleotide sugar dehydrogenase [K00066; EC 1.1.1.132]
- NBZ79_05970: nitrate reductase subunit alpha [K00370; EC 1.7.5.1, 1.7.99.-]
- narH (NBZ79_05975): nitrate reductase subunit beta [K00371; EC 1.7.5.1, 1.7.99.-]
- narI (NBZ79_05985): respiratory nitrate reductase subunit gamma [K00374; EC 1.7.5.1, 1.7.99.-]
- narJ (NBZ79_05980): nitrate reductase molybdenum cofactor assembly chaperone [K00373]
- NBZ79_11210: DUF916 domain-containing protein [K07346]
- NBZ79_11230: hypothetical protein [K07346]
- NBZ79_08105: Flp family type IVb pilin [K02651]
- NBZ79_08110: Flp family type IVb pilin [K02651]
- NBZ79_08580: Flp family type IVb pilin [K02651]
- cpaB (NBZ79_08120): Flp pilus assembly protein CpaB [K02279]
- cpaB (NBZ79_08590): Flp pilus assembly protein CpaB [K02279]
- NBZ79_08125: type II and III secretion system protein family protein [K02280]
- NBZ79_08595: type II and III secretion system protein family protein [K02280]
- NBZ79_08135: AAA family ATPase [K02282]
- NBZ79_08605: hypothetical protein [K02282]
- NBZ79_08140: CpaF family protein [K02283; EC 7.4.2.8]
- NBZ79_08610: CpaF family protein [K02283; EC 7.4.2.8]
- NBZ79_08145: type II secretion system F family protein [K12510]
- NBZ79_08615: type II secretion system F family protein [K12510]
- NBZ79_08150: type II secretion system F family protein [K12511]
- NBZ79_08620: type II secretion system F family protein [K12511]
- NBZ79_18710: [protein-PII] uridylyltransferase [K00990; EC 2.7.7.59]
- NBZ79_10730: P-II family nitrogen regulator [K04751]
- NBZ79_10295: ATP-binding protein [K07708; EC 2.7.13.3]
- ntrC (NBZ79_10290): nitrogen regulation protein NR(I) [K07712]
- NBZ79_08430: glutamine synthetase family protein [K01915; EC 6.3.1.2]
- glnA (NBZ79_10735): type I glutamate--ammonia ligase [K01915; EC 6.3.1.2]
- NBZ79_10285: PAS domain-containing sensor histidine kinase [K13598; EC 2.7.13.3]
- NBZ79_10280: sigma-54 dependent transcriptional regulator [K13599]
- NBZ79_06035: acetyl-CoA acetyltransferase [K00626; EC 2.3.1.9]
- NBZ79_06320: acetyl-CoA C-acetyltransferase [K00626; EC 2.3.1.9]
- NBZ79_13645: acetyl-CoA C-acyltransferase [K00626; EC 2.3.1.9]
- NBZ79_14110: acetyl-CoA C-acetyltransferase [K00626; EC 2.3.1.9]
- NBZ79_15105: thiolase domain-containing protein [K00626; EC 2.3.1.9]
- NBZ79_16390: acetyl-CoA acetyltransferase [K00626; EC 2.3.1.9]
- NBZ79_18190: acetyl-CoA C-acetyltransferase [K00626; EC 2.3.1.9]
- rpoN (NBZ79_00930): RNA polymerase factor sigma-54 [K03092]
- NBZ79_15250: protein-glutamate O-methyltransferase CheR [K00575; EC 2.1.1.80]
- NBZ79_02555: methyl-accepting chemotaxis protein [K03406]
- NBZ79_09040: methyl-accepting chemotaxis protein [K03406]
- NBZ79_15525: PAS domain-containing methyl-accepting chemotaxis protein [K03406]
- NBZ79_16545: methyl-accepting chemotaxis protein [K03406]
- NBZ79_17375: methyl-accepting chemotaxis protein [K03406]
- NBZ79_17400: methyl-accepting chemotaxis protein [K03406]
- NBZ79_15265: chemotaxis protein CheW [K03408]
- NBZ79_15270: chemotaxis protein CheW [K03407; EC 2.7.13.3]
- NBZ79_03930: response regulator [K03413]
- NBZ79_15260: response regulator [K03413]
- NBZ79_15255: chemotaxis response regulator protein-glutamate methylesterase [K03412; EC 3.1.1.61, 3.5.1.44]
- NBZ79_02525: ATP-binding protein [K07716; EC 2.7.13.3]
- NBZ79_10010: diguanylate cyclase [K02488; EC 2.7.7.65]
- NBZ79_13280: PleD family two-component system response regulator [K02488; EC 2.7.7.65]
- NBZ79_13285: response regulator [K11443]
- NBZ79_11335: PAS domain S-box protein [K13587; EC 2.7.13.3]
- NBZ79_15275: histidine phosphotransferase family protein [K13588]
- NBZ79_15245: response regulator transcription factor [K13584]
- NBZ79_02750: response regulator [K13589]
- NBZ79_00725: TRAP transporter substrate-binding protein [K11688]
- NBZ79_00765: TRAP transporter substrate-binding protein [K11688]
- NBZ79_01125: C4-dicarboxylate TRAP transporter substrate-binding protein [K11688]
- NBZ79_02780: TRAP transporter substrate-binding protein [K11688]
- dctP (NBZ79_05440): TRAP transporter substrate-binding protein DctP [K11688]
- dctP (NBZ79_05490): TRAP transporter substrate-binding protein DctP [K11688]
- NBZ79_06400: TRAP transporter substrate-binding protein [K11688]
- NBZ79_07945: DctP family TRAP transporter solute-binding subunit [K11688]
- dctP (NBZ79_08900): TRAP transporter substrate-binding protein DctP [K11688]
- NBZ79_09025: C4-dicarboxylate TRAP transporter substrate-binding protein [K11688]
- NBZ79_10840: TRAP transporter substrate-binding protein [K11688]
- NBZ79_13160: TRAP transporter substrate-binding protein [K11688]
- dctP (NBZ79_14280): TRAP transporter substrate-binding protein DctP [K11688]
- dctP (NBZ79_16475): TRAP transporter substrate-binding protein DctP [K11688]
- dctP (NBZ79_17105): TRAP transporter substrate-binding protein DctP [K11688]
- NBZ79_00730: TRAP transporter small permease [K11689]
- NBZ79_01115: TRAP transporter small permease [K11689]
- NBZ79_02790: TRAP transporter small permease subunit [K11689]
- NBZ79_05495: TRAP transporter small permease [K11689]
- NBZ79_06395: TRAP transporter small permease subunit [K11689]
- NBZ79_07950: TRAP transporter small permease [K11689]
- NBZ79_08905: TRAP transporter small permease [K11689]
- NBZ79_09020: TRAP transporter small permease [K11689]
- NBZ79_10845: TRAP transporter small permease subunit [K11689]
- NBZ79_13165: TRAP transporter small permease subunit [K11689]
- NBZ79_14275: TRAP transporter small permease [K11689]
- NBZ79_16480: TRAP transporter small permease [K11689]
- NBZ79_00735: TRAP transporter large permease subunit [K11690]
- NBZ79_01120: TRAP transporter large permease [K11690]
- NBZ79_02785: TRAP transporter large permease subunit [K11690]
- NBZ79_05500: TRAP transporter large permease [K11690]
- NBZ79_06390: TRAP transporter large permease subunit [K11690]
- NBZ79_07955: TRAP transporter large permease [K11690]
- NBZ79_08910: TRAP transporter large permease [K11690]
- NBZ79_09015: TRAP transporter large permease [K11690]
- NBZ79_10850: TRAP transporter large permease [K11690]
- NBZ79_13170: TRAP transporter large permease subunit [K11690]
- NBZ79_14270: TRAP transporter large permease [K11690]
- NBZ79_16485: TRAP transporter large permease [K11690]
- NBZ79_05435: TRAP transporter large permease subunit [K21393]
- NBZ79_15185: sigma-54 dependent transcriptional regulator [K10943]
- NBZ79_00070: ActS/PrrB/RegB family redox-sensitive histidine kinase [K15011; EC 2.7.13.3]
- NBZ79_00075: ActR/PrrA/RegA family redox response regulator transcription factor [K15012]
- petA (NBZ79_05035): ubiquinol-cytochrome c reductase iron-sulfur subunit [K00411; EC 7.1.1.8]
- NBZ79_05040: cytochrome b/b6 [K00412]
- NBZ79_05045: cytochrome c1 [K00413]
- NBZ79_01960: cytochrome c family protein [K08738]
- NBZ79_15780: cytochrome c family protein [K08738]
- ccoN (NBZ79_14730): cytochrome-c oxidase, cbb3-type subunit I [K00404; EC 7.1.1.9]
- ccoO (NBZ79_14725): cytochrome-c oxidase, cbb3-type subunit II [K00405]
- NBZ79_14720: cbb3-type cytochrome c oxidase subunit 3 [K00407]
- ccoP (NBZ79_14715): cytochrome-c oxidase, cbb3-type subunit III [K00406]
- cydB (NBZ79_01785): cytochrome d ubiquinol oxidase subunit II [K00426; EC 7.1.1.7]
- NBZ79_12020: TolC family outer membrane protein [K12340]
- NBZ79_17090: TolC family protein [K12340]
- NBZ79_01695: PilZ domain-containing protein [K19620]
- NBZ79_19255: polysaccharide export protein [K01991]
- NBZ79_16100: hypothetical protein [K01179; EC 3.2.1.4]
- NBZ79_17845: acetyl-CoA C-acyltransferase [K00626; EC 2.3.1.9]

The pathway described above: Two-component system - Sneathiella marina
KEGG pathway snea02020
Class: Environmental Information Processing > Signal transduction

Two-component signal transduction systems enable bacteria to sense, respond, and adapt to changes in their environment or in their intracellular state. Each two-component system consists of a sensor protein-histidine kinase (HK) and a response regulator (RR). In the prototypical two-component pathway, the sensor HK phosphorylates its own conserved His residue in response to a signal(s) in the environment. Subsequently, the phosphoryl group of HK is transferred onto a specific Asp residue on the RR. The activated RR can then effect changes in cellular physiology, often by regulating gene expression. Two-component pathways thus often enable cells to sense and respond to stimuli by inducing changes in transcription.
